One carbon pool by folate - Bartonella sp. 1-1C
KEGG pathway baro00670
Organism: Bartonella sp. 1-1C (Prokaryotes > Bacteria > Alphaproteobacteria > Bartonella)
Genes are placed on KEGG's reference pathway by orthology. The organism may not use every step.
Class: Metabolism > Metabolism of cofactors and vitamins

## C1-unit interconversion, prokaryotes (module M00140, partly present)
1) Tetrahydrofolate <=> 5,10-Methylenetetrahydrofolate. 5,10-Methylenetetrahydrofolate + Glycine + H2O <=> Tetrahydrofolate + L-Serine (R00945, EC 2.1.2.1). Catalysed by glycine hydroxymethyltransferase: B11Cv2_005260.
2) 5,10-Methylenetetrahydrofolate <=> 5,10-Methenyltetrahydrofolate. 5,10-Methylenetetrahydrofolate + NADP+ <=> 5,10-Methenyltetrahydrofolate + NADPH (R01220, EC 1.5.1.5). Catalysed by methylenetetrahydrofolate dehydrogenase (NADP+) / methenyltetrahydrofolate cyclohydrolase: B11Cv2_001370.
3) 5,10-Methenyltetrahydrofolate <=> 10-Formyltetrahydrofolate. 5,10-Methenyltetrahydrofolate + H2O <=> 10-Formyltetrahydrofolate + H+ (R01655, EC 3.5.4.9). Catalysed by methylenetetrahydrofolate dehydrogenase (NADP+) / methenyltetrahydrofolate cyclohydrolase: B11Cv2_001370.
4) 10-Formyltetrahydrofolate <=> Tetrahydrofolate. Reaction R00943. No gene is listed for this step.

## Methionine degradation (module M00035, partly present)
1) L-Methionine => S-Adenosyl-L-methionine. Orthophosphate + Diphosphate + S-Adenosyl-L-methionine <=> ATP + L-Methionine + H2O (R00177, EC 2.5.1.6). Catalysed by S-adenosylmethionine synthetase: B11Cv2_000320.
2) S-Adenosyl-L-methionine => S-Adenosyl-L-homocysteine. S-Adenosyl-L-methionine + DNA cytosine <=> S-Adenosyl-L-homocysteine + 5-Methylcytosine in DNA (R04858, EC 2.1.1.37). Catalysed by DNA (cytosine-5)-methyltransferase 1: B11Cv2_003300.
3) S-Adenosyl-L-homocysteine => L-Homocysteine. S-Adenosyl-L-homocysteine + H2O <=> Adenosine + L-Homocysteine (R00192, EC 3.13.2.1). Catalysed by adenosylhomocysteinase: B11Cv2_013310.
4) L-Serine + L-Homocysteine => L-Cystathionine. Reaction R01290. No gene is listed for this step.

## Further reactions
Tetrahydrofolate <=> 5,10-Methylenetetrahydrofolate. [Protein]-S8-aminomethyldihydrolipoyllysine + Tetrahydrofolate <=> Dihydrolipoylprotein + 5,10-Methylenetetrahydrofolate + Ammonia (R04125, EC 2.1.2.10). Catalysed by glycine cleavage system T protein (aminomethyltransferase): B11Cv2_008310.
5,10-Methylenetetrahydrofolate <=> Dihydrofolate. dUMP + 5,10-Methylenetetrahydrofolate <=> Dihydrofolate + dTMP (R02101, EC 2.1.1.45). Catalysed by thymidylate synthase: B11Cv2_003090.
Dihydrofolate <=> Tetrahydrofolate. Tetrahydrofolate + NAD+ <=> Dihydrofolate + NADH + H+ (R00936, EC 1.5.1.3). Catalysed by dihydrofolate reductase: B11Cv2_003100.
Dihydrofolate <=> Tetrahydrofolate. Tetrahydrofolate + NADP+ <=> Dihydrofolate + NADPH + H+ (R00939, EC 1.5.1.3). Catalysed by dihydrofolate reductase: B11Cv2_003100.
5,10-Methenyltetrahydrofolate => Folinic acid. Folinic acid <=> 5,10-Methenyltetrahydrofolate + H2O (R02300, EC 2.1.2.10). Catalysed by glycine cleavage system T protein (aminomethyltransferase): B11Cv2_008310.
Folinic acid => 5,10-Methenyltetrahydrofolate. ATP + Folinic acid + H+ <=> ADP + Orthophosphate + 5,10-Methenyltetrahydrofolate (R02301, EC 6.3.3.2). Catalysed by 5-formyltetrahydrofolate cyclo-ligase: B11Cv2_011280.
5,10-Methenyltetrahydrofolate => Tetrahydrofolate. 5'-Phosphoribosylglycinamide + 5,10-Methenyltetrahydrofolate + H2O <=> 5'-Phosphoribosyl-N-formylglycinamide + Tetrahydrofolate (R04326, EC 2.1.2.2). Catalysed by phosphoribosylglycinamide formyltransferase 1: B11Cv2_006560.
10-Formyltetrahydrofolate <=> Tetrahydrofolate. 10-Formyltetrahydrofolate + 5'-Phosphoribosylglycinamide <=> Tetrahydrofolate + 5'-Phosphoribosyl-N-formylglycinamide (R04325, EC 2.1.2.2). Catalysed by phosphoribosylglycinamide formyltransferase 1: B11Cv2_006560.
10-Formyltetrahydrofolate <=> Tetrahydrofolate. 10-Formyltetrahydrofolate + 1-(5'-Phosphoribosyl)-5-amino-4-imidazolecarboxamide <=> Tetrahydrofolate + 1-(5'-Phosphoribosyl)-5-formamido-4-imidazolecarboxamide (R04560, EC 2.1.2.3). Catalysed by phosphoribosylaminoimidazolecarboxamide formyltransferase / IMP cyclohydrolase: B11Cv2_012390.
Folate => Tetrahydrofolate. Tetrahydrofolate + 2 NAD+ <=> Folate + 2 NADH + 2 H+ (R00937, EC 1.5.1.3). Catalysed by dihydrofolate reductase: B11Cv2_003100.
Folate => Tetrahydrofolate. Tetrahydrofolate + 2 NADP+ <=> Folate + 2 NADPH + 2 H+ (R00940, EC 1.5.1.3). Catalysed by dihydrofolate reductase: B11Cv2_003100.
Folate <=> Dihydrofolate. Dihydrofolate + NAD+ <=> Folate + NADH + H+ (R02235, EC 1.5.1.3). Catalysed by dihydrofolate reductase: B11Cv2_003100.
Folate <=> Dihydrofolate. Dihydrofolate + NADP+ <=> Folate + NADPH + H+ (R02236, EC 1.5.1.3). Catalysed by dihydrofolate reductase: B11Cv2_003100.

## Other genes on the map
B11Cv2_008290: glycine dehydrogenase (decarboxylating) alpha subunit/glycine dehydrogenase (decarboxylating) beta subunit [K00281; EC 1.4.4.2]
B11Cv2_007500: dihydrolipoamide dehydrogenase [K00382; EC 1.8.1.4]
B11Cv2_012870: dihydrolipoamide dehydrogenase [K00382; EC 1.8.1.4]
B11Cv2_008300: glycine cleavage system H protein [K02437]

## Modules complete in this genome
Glycine cleavage system (M00621)
